MapMan bin: Phytohormone action > signalling peptides > NCRP (non-cysteine-rich-peptide) category > PIP/PIPL-peptide activity > PIP/PIPL-precursor polypeptide
Species: Spirodela polyrhiza
Database: MapMan bin assignment (MapMan store resource 545)
Identifier: 11.10.1.1.1
Parent bin: Phytohormone action > signalling peptides > NCRP (non-cysteine-rich-peptide) category > PIP/PIPL-peptide activity

Genes assigned to this bin (1):
- spipo4g0089000
